Pathway: Glycerolipid metabolism - Gelria sp. Kuro-4
KEGG pathway gek00561
Organism: Gelria sp. Kuro-4 (Prokaryotes > Bacteria > Clostridia > Gelria)
Projected from a reference pathway through KEGG orthologs, so not all of it need apply to this organism.
Only part of this genome's gene assignments is listed here.
Class: Metabolism > Lipid metabolism

[Reactions]
1-Acyl-sn-glycerol 3-phosphate => Phosphatidate. Phosphatidate + CoA <=> 1-Acyl-sn-glycerol 3-phosphate + Acyl-CoA (R02241, EC 2.3.1.51). Catalysed by 1-acyl-sn-glycerol-3-phosphate acyltransferase: kuro4_19540, kuro4_20580, kuro4_21340.
Glycerol => sn-Glycerol 3-phosphate. ATP + Glycerol <=> ADP + sn-Glycerol 3-phosphate (R00847, EC 2.7.1.30). Catalysed by glycerol kinase: glpK2_1 (kuro4_14320), glpK2_2 (kuro4_26570).
Acyl phosphate + sn-Glycerol 3-phosphate => 1-Acyl-sn-glycerol 3-phosphate. Acyl phosphate + sn-Glycerol 3-phosphate <=> 1-Acyl-sn-glycerol 3-phosphate + Orthophosphate (R12241, EC 2.3.1.275). Catalysed by acyl phosphate:glycerol-3-phosphate acyltransferase: plsY2 (kuro4_26590).
1,2-Diacyl-sn-glycerol => Phosphatidate. ATP + 1,2-Diacyl-sn-glycerol <=> ADP + Phosphatidate (R02240, EC 2.7.1.107). Catalysed by diacylglycerol kinase (ATP): kuro4_24070.
1,2-Diacyl-sn-glycerol => 3-D-Glucosyl-1,2-diacylglycerol. UDP-glucose + 1,2-Diacyl-sn-glycerol <=> UDP + 3-D-Glucosyl-1,2-diacylglycerol (R02689, EC 2.4.1.315). Catalysed by processive 1,2-diacylglycerol beta-glucosyltransferase: kuro4_27420.
3-D-Glucosyl-1,2-diacylglycerol => Diglucosyldiacylglycerol. 3-D-Glucosyl-1,2-diacylglycerol + UDP-glucose <=> Diglucosyldiacylglycerol + UDP (R04377, EC 2.4.1.315). Catalysed by processive 1,2-diacylglycerol beta-glucosyltransferase: kuro4_27420.
Glycerol <=> Glycerone. Glycerol + NAD+ <=> Glycerone + NADH + H+ (R01034, EC 1.1.1.6). Catalysed by glycerol dehydrogenase: kuro4_03800, gldA (kuro4_08240).
Glycerone => Glycerone phosphate. Phosphoenolpyruvate + Glycerone <=> Pyruvate + Glycerone phosphate (R01012, EC 2.7.1.121). Catalysed by phosphoenolpyruvate---glycerone phosphotransferase subunit DhaK: dhaK1_1 (kuro4_26490), dhaK1_2 (kuro4_27260); phosphoenolpyruvate---glycerone phosphotransferase subunit DhaL: kuro4_26480.
D-Glycerate => 2-Phospho-D-glycerate. D-Glycerate + ATP <=> 2-Phospho-D-glycerate + ADP (R08572, EC 2.7.1.165). Catalysed by glycerate 2-kinase: kuro4_14380; glycerate 2-kinase: kuro4_28230.
Acyl-[acyl-carrier protein] => Acyl phosphate. Acyl-[acyl-carrier protein] + Orthophosphate <=> Acyl phosphate + Acyl-carrier protein (R12240, EC 2.3.1.274). Catalysed by phosphate acyltransferase: kuro4_15560.
